Organism: Candidatus Nitrosocosmicus franklandianus. Proteins placed by automatic annotation (unreviewed entries).

Sub-pathway: L-homocysteine from S-adenosyl-L-homocysteine
Step 1 of 1: adenosylhomocysteinase (EC 3.13.2.1). Genes: ahcY (NFRAN_3001, A0A484IC39)
  S-adenosyl-L-homocysteine + H2O = L-homocysteine + adenosine [RHEA:21708]

Pathway: L-homocysteine biosynthesis (amino-acid biosynthesis) in Candidatus Nitrosocosmicus franklandianus.
